GMP biosynthesis in Plasmodium vinckei petteri

Class: Purine metabolism. Proteins placed by automatic annotation (unreviewed entries).

Other members. Genes: PVPCR_1201200 (W7AGQ6)
